Leucopelargonidin and leucocyanidin biosynthesis

Organism: Beta vulgaris
Source: Plant Reactome R-BVU-1119415

Inferred computationally, by protein orthology, from the curated rice pathway; names of forms and residue numbers follow that pathway's proteins.

Parent pathway: Secondary metabolism

Steps (the source gives no order):

Step 1: dihydrokaempferol + NADPH + H+ + O2 -> dihydroquercetin + NADP+ + H2O
Inputs: dihydrokaempferol + NADPH + H+ + O2
Outputs: dihydroquercetin + NADP+ + H2O
Compartment: cytosol
Enzyme or catalyst: LOC104907876, flavonoid 3'-monooxygenase activity (EC 1.14.14.82)
Where:
  dihydroquercetin = (+)-taxifolin

Step 2: eriodictyol+O2+alpha-ketoglutarate->dihydroquercetin+CO2+succinate
Inputs: eriodictyol + O2 + 2OG
Outputs: dihydroquercetin + CO2 + SUCCA
Compartment: cytosol
Enzyme or catalyst: BVRB_6g130650, flavanone 3-dioxygenase activity (EC 1.14.11.9)
Where:
  2OG = 2-oxoglutarate(2-)
  SUCCA = succinate(2-)

Members (2): BVRB_6g130650, LOC104907876